MapMan bin: RNA processing > RNA export > TREX/THO ribonucleoparticle (RNP) trafficking complex > THO subcomplex > component THOC2/Tho2
Species: Chenopodium quinoa
Database: MapMan bin assignment (MapMan store resource 546)
Identifier: 16.3.2.1.2
Parent bin: RNA processing > RNA export > TREX/THO ribonucleoparticle (RNP) trafficking complex > THO subcomplex

Genes assigned to this bin (2):
- aur62038486-ra
- aur62014146-ra
